Organism: Pullulanibacillus pueri. Proteins placed by automatic annotation (unreviewed entries).

Sub-pathway: glutaryl-CoA from L-lysine
Step 6 of 6: dihydrolipoyllysine-residue succinyltransferase (EC 2.3.1.61). Genes: odhB (GCM10007096_42650, A0A8J3ESP9)
  N(6)-[(R)-dihydrolipoyl]-L-lysyl-[protein] + succinyl-CoA = N(6)-[(R)-S(8)-succinyldihydrolipoyl]-L-lysyl-[protein] + CoA [RHEA:15213]

Pathway: L-lysine degradation via saccharopine pathway (amino-acid degradation) in Pullulanibacillus pueri.
